Nutrient uptake > sulfur assimilation > sulfate assimilation
Cucumis sativus L., MapMan bin assignment (PLAZA 5.0)

Identifier: 25.2.1
Parent bin: Nutrient uptake > sulfur assimilation
Child terms with annotated genes: Nutrient uptake > sulfur assimilation > sulfate assimilation > ATP sulfurylase (APS) (3); Nutrient uptake > sulfur assimilation > sulfate assimilation > adenosine phosphosulfate kinase (APK) (3); Nutrient uptake > sulfur assimilation > sulfate assimilation > (phospho)adenosine phosphosulfate reductase (APR) (2); Nutrient uptake > sulfur assimilation > sulfate assimilation > Fd-dependent sulfite reductase (SIR) (1)

Nutrient uptake > sulfur assimilation > sulfate assimilation > ATP sulfurylase (APS) (3):
CsaV3_2G013360, CsaV3_3G012820, CsaV3_3G045740

Nutrient uptake > sulfur assimilation > sulfate assimilation > adenosine phosphosulfate kinase (APK) (3):
- CsaV3_3G043250
- CsaV3_4G000200
- CsaV3_6G044100

Nutrient uptake > sulfur assimilation > sulfate assimilation > (phospho)adenosine phosphosulfate reductase (APR) (2):
CsaV3_6G048960, CsaV3_1G010690

Nutrient uptake > sulfur assimilation > sulfate assimilation > Fd-dependent sulfite reductase (SIR) (1):
- CsaV3_1G042860
